16bestgem Saccharina japonica: cholesterol biosynthesis II (via 24,25-dihydrolanosterol)
Organism: Saccharina japonica
6 reactions and 8 genes.

- lathosterol + 2 a ferrocytochrome b5 + dioxygen + 2 H+ → 7-dehydrocholesterol + 2 a ferricytochrome b5 + 2 H2O in the cytosol. 5alpha-cholest-7-en-3beta-ol, NADH:oxygen 5-oxidoreductase, encoded by (SJ11625) or (SJ00834).
- 7-dehydrocholesterol + NADPH + H+ → cholesterol + NADP+ in the cytosol. Cholesterol:NADP+ delta7-oxidoreductase, encoded by (SJ14541) or (SJ02661).
- 24,25-dihydrolanosterol + 3 dioxygen + 3 a reduced [NADPH-hemoprotein reductase] → 4,4-dimethyl-5-α-cholesta-8,14-dien-3-β-ol + formate + 4 H2O + 3 an oxidized [NADPH-hemoprotein reductase] + H+ in the cytosol. 24,25-dihydrolanosterol 14-demethylase, encoded by (SJ05072) or (SJ06840).
- H+ + 4,4-dimethyl-5-α-cholesta-8,14-dien-3-β-ol + NADPH → 4,4-dimethyl-5α-cholesta-8-en-3β-ol + NADP+ in the cytosol. RXN66-14, encoded by SJ12265.
- 4,4-dimethyl-5α-cholesta-8-en-3β-ol + 3 dioxygen + 6 a ferrocytochrome b5 + 5 H+ → 4α-carboxy-4β-methyl-5α-cholesta-8-en-3β-ol + 6 a ferricytochrome b5 + 4 H2O in the cytosol. RXN-13711, encoded by SJ18089.
- 4α-methyl-5α-cholesta-8-en-3-ol + 3 dioxygen + 6 a ferrocytochrome b5 + 5 H+ → 4α-carboxy-5α-cholesta-8-en-3β-ol + 6 a ferricytochrome b5 + 4 H2O in the cytosol. 4α-methyl-cholesta-8-enol 4- monooxygenase, encoded by SJ18089.

Genes: SJ11625, SJ00834, SJ05072, SJ06840, SJ18089, SJ12265, SJ14541, SJ02661